Organism: Beta vulgaris subsp. vulgaris
Source: MapMan bin assignment (MapMan store resource 534)

Genes assigned to this bin (1):
- alg63306.1

MapMan bin: Photosynthesis > photophosphorylation > cytochrome b6/f complex > component PetL/VI
Identifier: 1.1.2.6
Parent bin: Photosynthesis > photophosphorylation > cytochrome b6/f complex
